Pathway: Cysteine and methionine metabolism - Pontimicrobium sp. SW4
KEGG pathway pons00270
Organism: Pontimicrobium sp. SW4 (Prokaryotes > Bacteria > Bacteroidota > Pontimicrobium)
Derived from the reference map by orthology, which does not show that the pathway is active here.
Only part of this genome's gene assignments is listed here.
Class: Metabolism > Amino acid metabolism

Methionine degradation (module M00035, partly present)
1) L-Methionine => S-Adenosyl-L-methionine. Orthophosphate + Diphosphate + S-Adenosyl-L-methionine <=> ATP + L-Methionine + H2O (R00177, EC 2.5.1.6). Catalysed by S-adenosylmethionine synthetase: metK (ABGB03_12270).
2) S-Adenosyl-L-methionine => S-Adenosyl-L-homocysteine. Reaction R04858.
3) S-Adenosyl-L-homocysteine => L-Homocysteine. S-Adenosyl-L-homocysteine + H2O <=> Adenosine + L-Homocysteine (R00192, EC 3.13.2.1). Catalysed by adenosylhomocysteinase: ahcY (ABGB03_00175).
4) L-Serine + L-Homocysteine => L-Cystathionine. Reaction R01290.

Further reactions
L-Aspartate => 4-Phospho-L-aspartate. ATP + L-Aspartate <=> ADP + 4-Phospho-L-aspartate (R00480, EC 2.7.2.4). Catalysed by bifunctional aspartokinase / homoserine dehydrogenase 1: thrA (ABGB03_07685), thrA (ABGB03_12135).
L-Aspartate 4-semialdehyde <=> L-Homoserine. L-Homoserine + NAD+ <=> L-Aspartate 4-semialdehyde + NADH + H+ (R01773, EC 1.1.1.3). Catalysed by bifunctional aspartokinase / homoserine dehydrogenase 1: thrA.
L-Aspartate 4-semialdehyde <=> L-Homoserine. L-Homoserine + NADP+ <=> L-Aspartate 4-semialdehyde + NADPH + H+ (R01775, EC 1.1.1.3). Catalysed by bifunctional aspartokinase / homoserine dehydrogenase 1: thrA.
